Organism: Homo sapiens
Evidence: text mining, prediction, high-throughput screens or automatic expansion of pathway diagrams; not curated as such by hand

Text-mined or predicted regulation:
1. SP3 (Transcription factor Sp3) induces transcription of [this gene product] [ExTRI; PMID 16122887]
2. STAT5A (Signal transducer and activator of transcription 5A) induces transcription of [this gene product] [ExTRI; PMID 21518963]
3. Transcription factors without a cited paper, each regulates transcription of [this gene product]: CEBPA, CTCF, EGR1, ESR1, FOXA1, GATA3, HNF4A, MITF, SOX2, SPI1, STAT1, TAL1, TFAP2C [PAZAR, DoRothEA confidence D]; E2F4, TP53 [ARACNe-GTEx, PAZAR, DoRothEA confidence D]; ETS1 [ARACNe-GTEx, PAZAR, ReMap, DoRothEA confidence B]; FOS [ENCODE-proximal]; GATA2 [ENCODE-proximal, PAZAR, DoRothEA confidence D]; SOX10, ZNF750 [ReMap, DoRothEA confidence D]

Target: FKBP1A
Identifier: P62942
Protein name: Peptidyl-prolyl cis-trans isomerase FKBP1A